Organism: Capsicum annuum
Source: MapMan bin assignment (PLAZA 5.0)

Genes assigned to this bin (7):
CAN.G128.64 CAN.G350.17 CAN.G575.14 CAN.G309.66 CAN.G20.21 CAN.G140.23 CAN.G208.64

MapMan bin: Chromatin organisation > post-translational histone modification > histone phosphorylation > protein kinase (MLK)
Identifier: 12.3.5.2
Parent bin: Chromatin organisation > post-translational histone modification > histone phosphorylation
